Serine biosynthesis in Candidatus Planktophila lacus

Genome GCF_002287925.1 (Actinomycetota); 4 of 4 orthologous groups present.

- SerA, Phosphoglycerate dehydrogenase (COG0111; EC 1.1.1.95): A1s21148_RS04795 (WP_190276865.1, 539 aa), A1s21148_RS06290 (WP_095671567.1, 312 aa)
- SerC, Phosphoserine aminotransferase (COG1932; EC 2.6.1.52): A1s21148_RS00650 (WP_095670579.1, 372 aa)
- SerB, Phosphoserine phosphatase (COG0560; EC 3.1.3.3): A1s21148_RS03685 (WP_095671119.1, 399 aa), A1s21148_RS06520 (WP_095671607.1, 255 aa)
- GlyA, Glycine/serine hydroxymethyltransferase (COG0112; EC 2.1.2.1): A1s21148_RS01435 (WP_095670722.1, 421 aa)
